Protoporphyrin-IX biosynthesis in Citrus unshiu

Class: Porphyrin-containing compound metabolism. Proteins placed by automatic annotation (unreviewed entries).

Sub-pathway: 5-aminolevulinate from L-glutamyl-tRNA(Glu)
Step 2 of 2: glutamate-1-semialdehyde 2,1-aminomutase (EC 5.4.3.8). Genes: CUMW_170730 (A0A2H5PVA5), CUMW_170720 (A0A2H5PW46)
  (S)-4-amino-5-oxopentanoate = 5-aminolevulinate [RHEA:14265]

Sub-pathway: coproporphyrinogen-III from 5-aminolevulinate
Step 1 of 4: porphobilinogen synthase (EC 4.2.1.24). Genes: CUMW_062300 (A0A2H5NNR0), CUMW_062310 (A0A2H5NNS1)
  2 5-aminolevulinate = porphobilinogen + 2 H2O + H(+) [RHEA:24064]
Step 4 of 4: uroporphyrinogen decarboxylase (EC 4.1.1.37). Genes: CUMW_219710 (A0A2H5QDL1)
  uroporphyrinogen III + 4 H(+) = coproporphyrinogen III + 4 CO2 [RHEA:19865]

Sub-pathway: protoporphyrin-IX from protoporphyrinogen-IX
Step 1 of 1: protoporphyrinogen oxidase (EC 1.3.3.4). Genes: CUMW_242070 (A0A2H5QLQ5), CUMW_242080 (A0A2H5QMS7)
  protoporphyrinogen IX + 3 O2 = protoporphyrin IX + 3 H2O2 [RHEA:25576]
